Target: Rrm2b
Organism: Mus musculus (translated from human by orthology)
Identifier: Q6PEE3
Protein name: Ribonucleoside-diphosphate reductase subunit M2 B

Regulation collected from pathway and interaction resources:
1. Tp53 (Cellular tumor antigen p53) activates Rrm2b [ACSN, DIP, HINT, HPRD, SPIKE, Wang; PMID 10716435, 12615712, 19015526, 12565178, 16713569]
2. Atm (Serine-protein kinase ATM) activates Rrm2b [PhosphoSite, REACH, RLIMS-P, SIGNOR, SPIKE, Sparser, iPTMnet; PMID 19015526, 21415168, 25101980, 29237424]
3. Mdm2 (E3 ubiquitin-protein ligase Mdm2) inhibits Rrm2b [SPIKE; PMID 19015526]
4. Signalling regulators without a cited paper, each activates Rrm2b: Cse1l [Wang]
5. Tp53 (Cellular tumor antigen p53) induces transcription of Rrm2b [DoRothEA-reviews, ExTRI, IntAct, KEGG, PAZAR, ReMap, RegNetwork, TFactS, TRED, TRRUST, DoRothEA confidence A; PMID 10716435, 10980602, 15856024, 17658469, 18474260, 19837670]
6. Tp73 (Tumor protein p73) induces transcription of Rrm2b [GEREDB, HTRIdb; PMID 10980602, 21245298]
7. Creb1 (Cyclic AMP-responsive element-binding protein 1) induces transcription of Rrm2b [ARACNe-GTEx, RegNetwork, TRED, TRRUST, DoRothEA confidence A; PMID 11978967]
8. Egr1 (Early growth response protein 1) represses transcription of Rrm2b [ExTRI, NTNU.Curated, PAZAR, DoRothEA confidence D; PMID 24214128]
9. Foxp3 (Forkhead box protein P3) regulates transcription of Rrm2b [HTRIdb; PMID 20554955]
10. Gli1 (Transcription activator GLI1) induces transcription of Rrm2b [TFactS; PMID 19095649]
11. Nfkb1 (Nuclear factor NF-kappa-B p105 subunit) induces transcription of Rrm2b [RegNetwork, TRED, TRRUST, DoRothEA confidence A; PMID 11978967]
12. Pou2f1 induces transcription of Rrm2b [RegNetwork, TRED, TRRUST, DoRothEA confidence A; PMID 11978967]
13. Phosphorylation at Ser72 by Atm [PhosphoSite, REACH, RLIMS-P, SIGNOR, Sparser; PMID 19015526, 21415168, 25101980, 29237424]
14. Binding partners, no direction known: Rrm2b [HINT, IntAct; PMID 19728742, 25502805, 25416956, 31515488]